Target: Plp1
Organism: Rattus norvegicus (translated from human by orthology)
Evidence: text mining, prediction, high-throughput screens or automatic expansion of pathway diagrams; not curated as such by hand
Identifier: P60203
Protein name: Myelin proteolipid protein

Text-mined or predicted regulation:
Myt1 induces transcription of Plp1 [ExTRI; PMID 12356912, 8530187]
A6HXC1 induces transcription of Plp1 [ExTRI; PMID 10996464]
A6JH20 induces transcription of Plp1 [ExTRI; PMID 7692880]
Neurog3 induces transcription of Plp1 [ExTRI, GEREDB; PMID 12490199]
Nkx2-2 induces transcription of Plp1 [GEREDB; PMID 11526078]
Olig1 (Oligodendrocyte transcription factor 1) induces transcription of Plp1 [ExTRI, GEREDB; PMID 15703389]
Sp1 (Transcription factor Sp1) induces transcription of Plp1 [ExTRI; PMID 7692880]
Transcription factors without a cited paper, each regulates transcription of Plp1: A6IHU9 [ARACNe-GTEx, PAZAR, DoRothEA confidence D]; Fos, Foxa1, Mitf [PAZAR, DoRothEA confidence D]; Sp2 [RegNetwork, TRED, DoRothEA confidence D]